NAD Metabolism in Myroides guanonis DSM 26542
Subsystem of EMBL GEMs Myroides guanonis DSM 26542, a genome-scale metabolic model of Myroides guanonis DSM 26542. It holds 6 reactions and 3 genes.
The model file names no subsystems; reactions are grouped by the subsystem or pathway that their identifiers have in BiGG, VMH, KEGG or MetaCyc, so a group may be only a fragment of its pathway.

- ATP + Deamino-NAD+ + L-Glutamine + H2O => AMP + L-Glutamate + H+ + NAD+ + Diphosphate in the cytosol. Nicotinate-mononucleotide adenylyltransferase (EC 6.3.5.1), encoded by WP_090679580.1.
- H2O + NMN => Phosphate + N Ribosylnicotinamide C11H15N2O5 in the cytosol. Nicotinamide ribonucleotide phosphohydrolase (EC 3.1.3.5), encoded by WP_090679491.1.
- Phosphate + N Ribosylnicotinamide C11H15N2O5 <=> H+ + Nicotinamide + Alpha-D-Ribose 1-phosphate in the cytosol. Purine nucleoside phosphorylase (EC 2.4.2.1), encoded by WP_090678756.1.
- H+ + Nicotinate + Alpha-D-Ribose 1-phosphate => Phosphate + Nicotinate D-ribonucleoside in the cytosol. Nucleotide phosphatase (EC 2.4.2.1), encoded by WP_090678756.1.
- ATP + Nicotinate D-ribonucleoside => ADP + H+ + Nicotinate D-ribonucleotide in the cytosol. Nicotinate D-ribonucleotide synthase (ATP) (EC 2.7.1.173), no gene assigned.
- H2O + Nicotinate D-ribonucleotide => Phosphate + Nicotinate D-ribonucleoside in the cytosol. 5'-nucleotidase (EC 3.1.3.5), encoded by WP_090679491.1.

Genes: WP_090679580.1, WP_090679491.1, WP_090678756.1